Organism: Chromochloris zofingiensis
Source: CzofingiensisCyc enzyme list, placed on PMN pathways by enzyme name (computationally predicted pathway/genome database)

Steps:
1. H+ + H2O + adenine => ammonium + hypoxanthine (EC 3.5.4.2)
   enzyme: adenine deaminase, encoded by Cz05g32300
2. adenine + 5-phospho-α-D-ribose 1-diphosphate => AMP + diphosphate (EC 2.4.2.7)
   enzyme: adenine phosphoribosyltransferase, encoded by Cz03g27090
3. hypoxanthine + 5-phospho-α-D-ribose 1-diphosphate => IMP + diphosphate (EC 2.4.2.8)
   enzyme: hypoxanthine phosphoribosyltransferase, encoded by Cz14g02020, Cz09g26070, Cz08g00240
   follows step 1

Genes (5): Cz05g32300, Cz03g27090, Cz14g02020, Cz09g26070, Cz08g00240

Pathway name: adenine salvage

Identifier: PWY-6610
Pathway class: Adenine and Adenosine Salvage
Evidence in the reference record: computational
